Menaquinone biosynthesis in Candidatus Methylacidithermus pantelleriae

Class: Quinol/quinone metabolism. Proteins placed by automatic annotation (unreviewed entries).

Sub-pathway: menaquinol from 1,4-dihydroxy-2-naphthoate
Step 2 of 2: demethylmenaquinone methyltransferase (EC 2.1.1.163). Genes: menG (MPNT_170022, A0A8J2BLX9)
  a 2-demethylmenaquinol + S-adenosyl-L-methionine = a menaquinol + S-adenosyl-L-homocysteine + H(+) [RHEA:42640]

Not placed at a step:
Member: aminodeoxyfutalosine synthase (EC 2.5.1.120). Genes: mqnE (MPNT_140063, A0A8J2FRS6)
  3-[(1-carboxyvinyl)-oxy]benzoate + S-adenosyl-L-methionine + H2O = 6-amino-6-deoxyfutalosine + hydrogencarbonate + L-methionine + H(+) [RHEA:33075]
Member: cyclic dehypoxanthinyl futalosine synthase (EC 1.21.98.1). Genes: mqnC (MPNT_40108, A0A8J2BPG5)
  dehypoxanthine futalosine + S-adenosyl-L-methionine = cyclic dehypoxanthinylfutalosinate + 5'-deoxyadenosine + L-methionine + H(+) [RHEA:33083]
Member: 5,8-dihydroxy-2-naphthoate synthase (EC 4.1.99.29). Genes: mqnD (MPNT_10163, A0A8J2FN17)
  cyclic dehypoxanthinylfutalosinate = 1,4-dihydroxy-6-naphthoate + dihydroxyacetone [RHEA:33087]
Member: chorismate dehydratase (EC 4.2.1.151). Genes: mqnA (MPNT_40109, A0A8J2FSY3)
  chorismate = 3-[(1-carboxyvinyl)-oxy]benzoate + H2O [RHEA:40051]
